Organism: Secale cereale
Source: MapMan bin assignment (PLAZA 5.0)

Genes assigned to this bin (1):
- GWHGASIY019444

MapMan bin: RNA processing > pre-mRNA splicing > spliceosome-associated non-snRNP factor activities > SMU splicing factor complex > component SMU2
Identifier: 16.2.6.10.2
Parent bin: RNA processing > pre-mRNA splicing > spliceosome-associated non-snRNP factor activities > SMU splicing factor complex
